Regulon: Zpz_sc00142.1.g00660.1.sm.mk targets (part 1 of 3)
Species: Zoysia pacifica
Database: PlantRegMap

Genes with the motif in their promoter (2003):
Zpz_sc00001.1.g00530.1.sm.mkhc, Zpz_sc00001.1.g00730.1.sm.mkhc, Zpz_sc00001.1.g01450.1.am.mk, Zpz_sc00001.1.g01810.1.sm.mk, Zpz_sc00001.1.g02220.1.sm.mkhc, Zpz_sc00001.1.g02490.1.sm.mk, Zpz_sc00002.1.g00040.1.sm.mk, Zpz_sc00002.1.g00190.1.am.mk, Zpz_sc00002.1.g00250.1.sm.mk, Zpz_sc00002.1.g00330.1.sm.mk, Zpz_sc00002.1.g00530.1.am.mk, Zpz_sc00002.1.g00570.1.am.mk, Zpz_sc00002.1.g01220.1.sm.mk, Zpz_sc00002.1.g01270.1.am.mkhc, Zpz_sc00003.1.g00110.1.am.mk, Zpz_sc00003.1.g00530.1.am.mk, Zpz_sc00003.1.g00830.1.sm.mk, Zpz_sc00003.1.g00870.1.es.mkhc, Zpz_sc00004.1.g00520.1.am.mk, Zpz_sc00005.1.g00010.1.am.mk, Zpz_sc00005.1.g00100.1.am.mkhc, Zpz_sc00005.1.g00510.1.am.mk, Zpz_sc00006.1.g00500.1.am.mk, Zpz_sc00006.1.g00580.1.sm.mk, Zpz_sc00006.1.g00600.1.am.mk,
Zpz_sc00006.1.g00620.1.am.mk, Zpz_sc00007.1.g01610.1.am.mk, Zpz_sc00008.1.g00050.1.sm.mk, Zpz_sc00008.1.g00280.1.sm.mkhc, Zpz_sc00008.1.g00790.1.sm.mk, Zpz_sc00008.1.g00990.1.am.mk, Zpz_sc00008.1.g01030.1.sm.mkhc, Zpz_sc00008.1.g01290.1.am.mk, Zpz_sc00008.1.g01300.1.am.mk, Zpz_sc00009.1.g00030.1.am.mk, Zpz_sc00009.1.g00150.1.am.mk, Zpz_sc00009.1.g00240.1.am.mk, Zpz_sc00009.1.g00330.1.am.mk, Zpz_sc00009.1.g00420.1.sm.mk, Zpz_sc00010.1.g00150.1.am.mk, Zpz_sc00010.1.g00340.1.sm.mk, Zpz_sc00011.1.g00230.1.am.mk, Zpz_sc00011.1.g00750.1.am.mk, Zpz_sc00012.1.g00040.1.am.mk, Zpz_sc00012.1.g00100.1.am.mk, Zpz_sc00012.1.g00470.1.sm.mkhc, Zpz_sc00012.1.g00720.1.am.mk, Zpz_sc00013.1.g00420.1.sm.mkhc, Zpz_sc00014.1.g00060.1.sm.mk, Zpz_sc00014.1.g00070.1.am.mk,
Zpz_sc00014.1.g00120.1.am.mk, Zpz_sc00014.1.g00420.1.am.mk, Zpz_sc00015.1.g00140.1.sm.mk, Zpz_sc00015.1.g00900.1.am.mk, Zpz_sc00016.1.g00120.1.sm.mk, Zpz_sc00016.1.g00740.1.sm.mk, Zpz_sc00016.1.g01200.1.am.mk, Zpz_sc00016.1.g01240.1.am.mk, Zpz_sc00016.1.g01330.1.am.mk, Zpz_sc00017.1.g00140.1.sm.mk, Zpz_sc00017.1.g01030.1.am.mk, Zpz_sc00018.1.g00040.1.sm.mkhc, Zpz_sc00018.1.g00050.1.am.mk, Zpz_sc00018.1.g00230.1.am.mk, Zpz_sc00018.1.g00410.1.am.mk, Zpz_sc00019.1.g00140.1.am.mk, Zpz_sc00019.1.g00210.1.am.mkhc, Zpz_sc00019.1.g00310.1.am.mk, Zpz_sc00020.1.g00880.1.sm.mk, Zpz_sc00020.1.g01200.1.am.mk, Zpz_sc00021.1.g00640.1.sm.mk, Zpz_sc00022.1.g00230.1.am.mk, Zpz_sc00022.1.g00340.1.am.mk, Zpz_sc00022.1.g00380.1.sm.mkhc, Zpz_sc00022.1.g00850.1.am.mk,
Zpz_sc00023.1.g00030.1.sm.mk, Zpz_sc00023.1.g00090.1.am.mk, Zpz_sc00024.1.g00310.1.am.mk, Zpz_sc00024.1.g00340.1.sm.mkhc, Zpz_sc00025.1.g00070.1.es.mkhc, Zpz_sc00026.1.g00660.1.sm.mkhc, Zpz_sc00027.1.g00430.1.am.mk, Zpz_sc00027.1.g00440.1.sm.mk, Zpz_sc00028.1.g00250.1.am.mk, Zpz_sc00028.1.g00310.1.es.mkhc, Zpz_sc00029.1.g00160.1.am.mkhc, Zpz_sc00029.1.g00950.1.sm.mkhc, Zpz_sc00030.1.g00120.1.sm.mk, Zpz_sc00030.1.g00750.1.am.mk, Zpz_sc00030.1.g01000.1.am.mk, Zpz_sc00031.1.g00060.1.am.mk, Zpz_sc00031.1.g00970.1.am.mk, Zpz_sc00032.1.g00320.1.es.mkhc, Zpz_sc00033.1.g00390.1.am.mk, Zpz_sc00033.1.g00750.1.am.mk, Zpz_sc00034.1.g00310.1.sm.mk, Zpz_sc00036.1.g00050.1.am.mk, Zpz_sc00036.1.g00060.1.sm.mkhc, Zpz_sc00036.1.g00580.1.am.mk, Zpz_sc00036.1.g01160.1.am.mk,
Zpz_sc00037.1.g00190.1.sm.mkhc, Zpz_sc00037.1.g00440.1.am.mk, Zpz_sc00038.1.g00240.1.am.mk, Zpz_sc00039.1.g00250.1.am.mk, Zpz_sc00039.1.g00260.1.am.mk, Zpz_sc00039.1.g00700.1.sm.mkhc, Zpz_sc00039.1.g00740.1.sm.mk, Zpz_sc00040.1.g00090.1.am.mk, Zpz_sc00041.1.g00360.1.sm.mk, Zpz_sc00042.1.g00160.1.am.mk, Zpz_sc00043.1.g00560.1.am.mk, Zpz_sc00044.1.g00260.1.am.mk, Zpz_sc00045.1.g00030.1.sm.mkhc, Zpz_sc00045.1.g00370.1.am.mk, Zpz_sc00045.1.g00420.1.sm.mkhc, Zpz_sc00046.1.g00380.1.sm.mkhc, Zpz_sc00047.1.g00050.1.sm.mk, Zpz_sc00047.1.g00590.1.am.mk, Zpz_sc00048.1.g00330.1.sm.mkhc, Zpz_sc00048.1.g00630.1.sm.mk, Zpz_sc00050.1.g00160.1.am.mk, Zpz_sc00050.1.g00510.1.am.mk, Zpz_sc00053.1.g00260.1.am.mk, Zpz_sc00053.1.g00550.1.sm.mk, Zpz_sc00054.1.g00210.1.am.mk,
Zpz_sc00054.1.g00350.1.am.mk, Zpz_sc00055.1.g00160.1.am.mk, Zpz_sc00055.1.g00260.1.sm.mkhc, Zpz_sc00055.1.g00420.1.am.mk, Zpz_sc00055.1.g00640.1.es.mkhc, Zpz_sc00057.1.g00210.1.sm.mkhc, Zpz_sc00057.1.g00330.1.sm.mkhc, Zpz_sc00058.1.g00020.1.am.mk, Zpz_sc00058.1.g00130.1.am.mk, Zpz_sc00058.1.g00500.1.am.mkhc, Zpz_sc00058.1.g00860.1.am.mk, Zpz_sc00059.1.g00100.1.es.mkhc, Zpz_sc00060.1.g00900.1.sm.mk, Zpz_sc00060.1.g00910.1.sm.mkhc, Zpz_sc00062.1.g00150.1.am.mkhc, Zpz_sc00062.1.g00380.1.sm.mkhc, Zpz_sc00063.1.g00040.1.am.mk, Zpz_sc00063.1.g00110.1.am.mk, Zpz_sc00064.1.g00040.1.sm.mk, Zpz_sc00064.1.g00090.1.am.mkhc, Zpz_sc00064.1.g00140.1.sm.mk, Zpz_sc00064.1.g00320.1.am.mk, Zpz_sc00064.1.g00470.1.sm.mkhc, Zpz_sc00064.1.g00520.1.sm.mk, Zpz_sc00066.1.g00120.1.am.mk,
Zpz_sc00067.1.g00110.1.am.mk, Zpz_sc00067.1.g00310.1.am.mk, Zpz_sc00068.1.g00180.1.am.mk, Zpz_sc00068.1.g00210.1.sm.mkhc, Zpz_sc00068.1.g00300.1.am.mk, Zpz_sc00068.1.g00310.1.am.mk, Zpz_sc00068.1.g00460.1.am.mk, Zpz_sc00069.1.g00020.1.am.mkhc, Zpz_sc00069.1.g00030.1.am.mk, Zpz_sc00069.1.g00500.1.am.mk, Zpz_sc00069.1.g00510.1.am.mk, Zpz_sc00069.1.g00720.1.sm.mkhc, Zpz_sc00069.1.g00800.1.am.mk, Zpz_sc00072.1.g00010.1.am.mk, Zpz_sc00072.1.g00340.1.sm.mkhc, Zpz_sc00073.1.g00010.1.am.mk, Zpz_sc00074.1.g00090.1.sm.mk, Zpz_sc00074.1.g00320.1.sm.mk, Zpz_sc00074.1.g00340.1.am.mk, Zpz_sc00075.1.g00100.1.sm.mk, Zpz_sc00075.1.g00160.1.am.mk, Zpz_sc00076.1.g00130.1.sm.mk, Zpz_sc00077.1.g00560.1.sm.mkhc, Zpz_sc00079.1.g00540.1.am.mk, Zpz_sc00082.1.g00010.1.am.mk,
Zpz_sc00082.1.g00090.1.sm.mk, Zpz_sc00083.1.g00110.1.am.mk, Zpz_sc00083.1.g00140.1.sm.mkhc, Zpz_sc00083.1.g00290.1.am.mk, Zpz_sc00084.1.g00190.1.am.mk, Zpz_sc00084.1.g00320.1.sm.mk, Zpz_sc00084.1.g00340.1.sm.mkhc, Zpz_sc00084.1.g00520.1.am.mk, Zpz_sc00084.1.g00570.1.sm.mkhc, Zpz_sc00084.1.g00580.1.am.mk, Zpz_sc00085.1.g00110.1.sm.mk, Zpz_sc00087.1.g00210.1.am.mk, Zpz_sc00087.1.g00260.1.am.mk, Zpz_sc00089.1.g00260.1.am.mk, Zpz_sc00090.1.g00530.1.am.mk, Zpz_sc00090.1.g00540.1.am.mk, Zpz_sc00091.1.g00330.1.es.mkhc, Zpz_sc00091.1.g00770.1.sm.mk, Zpz_sc00092.1.g00270.1.sm.mk, Zpz_sc00092.1.g00360.1.am.mk, Zpz_sc00093.1.g00170.1.sm.mk, Zpz_sc00096.1.g00640.1.am.mk, Zpz_sc00096.1.g00670.1.sm.mk, Zpz_sc00097.1.g00140.1.sm.mkhc, Zpz_sc00097.1.g00240.1.sm.mkhc,
Zpz_sc00097.1.g00300.1.sm.mk, Zpz_sc00097.1.g00630.1.am.mk, Zpz_sc00101.1.g00150.1.am.mk, Zpz_sc00101.1.g00190.1.sm.mk, Zpz_sc00101.1.g00200.1.am.mk, Zpz_sc00101.1.g00320.1.sm.mk, Zpz_sc00103.1.g00110.1.am.mk, Zpz_sc00104.1.g00080.1.sm.mk, Zpz_sc00104.1.g00090.1.am.mk, Zpz_sc00104.1.g00460.1.am.mk, Zpz_sc00105.1.g00100.1.es.mkhc, Zpz_sc00105.1.g00270.1.am.mk, Zpz_sc00106.1.g00020.1.sm.mk, Zpz_sc00106.1.g00110.1.am.mk, Zpz_sc00106.1.g00200.1.am.mk, Zpz_sc00106.1.g00210.1.am.mk, Zpz_sc00107.1.g00540.1.am.mk, Zpz_sc00108.1.g00070.1.sm.mk, Zpz_sc00109.1.g00440.1.sm.mk, Zpz_sc00110.1.g00460.1.sm.mk, Zpz_sc00111.1.g00600.1.sm.mkhc, Zpz_sc00112.1.g00080.1.am.mk, Zpz_sc00113.1.g00070.1.am.mk, Zpz_sc00113.1.g00380.1.sm.mkhc, Zpz_sc00114.1.g00130.1.am.mk,
Zpz_sc00114.1.g00140.1.am.mk, Zpz_sc00114.1.g00180.1.am.mk, Zpz_sc00115.1.g00030.1.sm.mkhc, Zpz_sc00115.1.g00060.1.am.mkhc, Zpz_sc00115.1.g00420.1.am.mkhc, Zpz_sc00116.1.g00120.1.sm.mk, Zpz_sc00117.1.g00200.1.am.mk, Zpz_sc00117.1.g00580.1.am.mk, Zpz_sc00118.1.g00170.1.am.mk, Zpz_sc00119.1.g00130.1.am.mk, Zpz_sc00120.1.g00760.1.am.mk, Zpz_sc00121.1.g00070.1.am.mk, Zpz_sc00121.1.g00120.1.sm.mk, Zpz_sc00121.1.g00560.1.sm.mkhc, Zpz_sc00123.1.g00360.1.am.mk, Zpz_sc00124.1.g00090.1.am.mk, Zpz_sc00124.1.g00100.1.am.mkhc, Zpz_sc00124.1.g00370.1.sm.mkhc, Zpz_sc00124.1.g00590.1.sm.mkhc, Zpz_sc00125.1.g00220.1.es.mkhc, Zpz_sc00125.1.g00230.1.sm.mkhc, Zpz_sc00125.1.g00240.1.am.mk, Zpz_sc00125.1.g00300.1.es.mkhc, Zpz_sc00126.1.g00210.1.sm.mk, Zpz_sc00127.1.g00200.1.sm.mkhc,
Zpz_sc00127.1.g00620.1.sm.mkhc, Zpz_sc00127.1.g00630.1.am.mkhc, Zpz_sc00129.1.g00180.1.am.mk, Zpz_sc00130.1.g00380.1.sm.mkhc, Zpz_sc00130.1.g00520.1.am.mk, Zpz_sc00131.1.g00060.1.sm.mk, Zpz_sc00132.1.g00130.1.sm.mk, Zpz_sc00132.1.g00490.1.am.mk, Zpz_sc00133.1.g00040.1.am.mk, Zpz_sc00134.1.g00100.1.am.mkhc, Zpz_sc00135.1.g00080.1.sm.mkhc, Zpz_sc00135.1.g00250.1.am.mk, Zpz_sc00137.1.g00250.1.sm.mkhc, Zpz_sc00137.1.g00400.1.sm.mkhc, Zpz_sc00137.1.g00430.1.am.mk, Zpz_sc00140.1.g00030.1.am.mk, Zpz_sc00140.1.g00160.1.am.mkhc, Zpz_sc00140.1.g00400.1.am.mkhc, Zpz_sc00141.1.g00380.1.am.mk, Zpz_sc00142.1.g00440.1.am.mk, Zpz_sc00143.1.g00070.1.am.mkhc, Zpz_sc00143.1.g00170.1.am.mkhc, Zpz_sc00144.1.g00070.1.am.mk, Zpz_sc00145.1.g00310.1.am.mk, Zpz_sc00146.1.g00520.1.am.mk,
Zpz_sc00147.1.g00200.1.am.mk, Zpz_sc00148.1.g00230.1.am.mkhc, Zpz_sc00148.1.g00280.1.sm.mkhc, Zpz_sc00149.1.g00160.1.am.mk, Zpz_sc00149.1.g00670.1.am.mk, Zpz_sc00149.1.g00690.1.sm.mk, Zpz_sc00150.1.g00250.1.am.mk, Zpz_sc00154.1.g00190.1.am.mk, Zpz_sc00155.1.g00490.1.am.mk, Zpz_sc00155.1.g00530.1.sm.mk, Zpz_sc00156.1.g00120.1.am.mk, Zpz_sc00156.1.g00140.1.am.mk, Zpz_sc00157.1.g00390.1.sm.mk, Zpz_sc00159.1.g00040.1.sm.mk, Zpz_sc00160.1.g00320.1.am.mkhc, Zpz_sc00160.1.g00370.1.sm.mk, Zpz_sc00161.1.g00010.1.sm.mk, Zpz_sc00161.1.g00670.1.am.mk, Zpz_sc00165.1.g00110.1.sm.mkhc, Zpz_sc00165.1.g00220.1.sm.mk, Zpz_sc00165.1.g00230.1.sm.mk, Zpz_sc00165.1.g00460.1.sm.mk, Zpz_sc00165.1.g00560.1.sm.mk, Zpz_sc00165.1.g00660.1.am.mk, Zpz_sc00166.1.g00190.1.am.mk,
Zpz_sc00166.1.g00270.1.am.mk, Zpz_sc00167.1.g00140.1.sm.mkhc, Zpz_sc00167.1.g00320.1.sm.mk, Zpz_sc00167.1.g00390.1.sm.mk, Zpz_sc00168.1.g00050.1.sm.mkhc, Zpz_sc00168.1.g00070.1.am.mk, Zpz_sc00169.1.g00330.1.sm.mk, Zpz_sc00169.1.g00570.1.sm.mk, Zpz_sc00170.1.g00070.1.am.mk, Zpz_sc00171.1.g00320.1.sm.mkhc, Zpz_sc00171.1.g00600.1.sm.mkhc, Zpz_sc00174.1.g00010.1.sm.mk, Zpz_sc00174.1.g00300.1.sm.mk, Zpz_sc00174.1.g00580.1.sm.mkhc, Zpz_sc00175.1.g00060.1.sm.mkhc, Zpz_sc00175.1.g00350.1.am.mk, Zpz_sc00175.1.g00380.1.am.mk, Zpz_sc00175.1.g00500.1.sm.mk, Zpz_sc00175.1.g00660.1.am.mk, Zpz_sc00177.1.g00010.1.am.mk, Zpz_sc00177.1.g00200.1.am.mk, Zpz_sc00178.1.g00090.1.am.mk, Zpz_sc00180.1.g00370.1.sm.mkhc, Zpz_sc00181.1.g00210.1.am.mk, Zpz_sc00182.1.g00010.1.am.mkhc,
Zpz_sc00182.1.g00150.1.am.mk, Zpz_sc00183.1.g00160.1.am.mk, Zpz_sc00184.1.g00050.1.sm.mk, Zpz_sc00184.1.g00170.1.am.mk, Zpz_sc00185.1.g00040.1.am.mk, Zpz_sc00187.1.g00150.1.sm.mkhc, Zpz_sc00188.1.g00130.1.am.mk, Zpz_sc00190.1.g00140.1.sm.mk, Zpz_sc00190.1.g00160.1.am.mk, Zpz_sc00192.1.g00030.1.sm.mk, Zpz_sc00192.1.g00480.1.sm.mkhc, Zpz_sc00192.1.g00500.1.am.mk, Zpz_sc00195.1.g00130.1.sm.mkhc, Zpz_sc00196.1.g00500.1.sm.mkhc, Zpz_sc00196.1.g00620.1.sm.mk, Zpz_sc00200.1.g00370.1.am.mk, Zpz_sc00200.1.g00510.1.am.mk, Zpz_sc00201.1.g00010.1.sm.mk, Zpz_sc00201.1.g00230.1.am.mk, Zpz_sc00206.1.g00300.1.sm.mk, Zpz_sc00206.1.g00520.1.am.mkhc, Zpz_sc00207.1.g00170.1.am.mk, Zpz_sc00207.1.g00180.1.am.mk, Zpz_sc00210.1.g00020.1.am.mk, Zpz_sc00210.1.g00050.1.am.mk,
Zpz_sc00210.1.g00280.1.am.mk, Zpz_sc00211.1.g00050.1.sm.mk, Zpz_sc00211.1.g00120.1.am.mk, Zpz_sc00212.1.g00080.1.am.mk, Zpz_sc00213.1.g00220.1.am.mk, Zpz_sc00215.1.g00120.1.am.mk, Zpz_sc00216.1.g00150.1.am.mk, Zpz_sc00216.1.g00160.1.am.mk, Zpz_sc00218.1.g00010.1.sm.mk, Zpz_sc00218.1.g00120.1.am.mk, Zpz_sc00218.1.g00130.1.am.mk, Zpz_sc00219.1.g00080.1.am.mk, Zpz_sc00219.1.g00090.1.sm.mkhc, Zpz_sc00220.1.g00290.1.am.mk, Zpz_sc00221.1.g00060.1.sm.mk, Zpz_sc00225.1.g00230.1.am.mk, Zpz_sc00225.1.g00250.1.sm.mkhc, Zpz_sc00226.1.g00030.1.am.mk, Zpz_sc00226.1.g00070.1.sm.mk, Zpz_sc00227.1.g00040.1.sm.mk, Zpz_sc00229.1.g00050.1.am.mk, Zpz_sc00231.1.g00090.1.sm.mk, Zpz_sc00232.1.g00070.1.am.mkhc, Zpz_sc00232.1.g00170.1.sm.mk, Zpz_sc00232.1.g00290.1.sm.mkhc,
Zpz_sc00234.1.g00200.1.sm.mkhc, Zpz_sc00234.1.g00390.1.am.mk, Zpz_sc00234.1.g00410.1.am.mk, Zpz_sc00234.1.g00430.1.sm.mkhc, Zpz_sc00236.1.g00480.1.sm.mkhc, Zpz_sc00237.1.g00040.1.sm.mkhc, Zpz_sc00238.1.g00170.1.am.mk, Zpz_sc00238.1.g00290.1.sm.mkhc, Zpz_sc00239.1.g00310.1.sm.mk, Zpz_sc00241.1.g00270.1.sm.mkhc, Zpz_sc00242.1.g00280.1.sm.mkhc, Zpz_sc00249.1.g00040.1.am.mk, Zpz_sc00249.1.g00050.1.am.mk, Zpz_sc00249.1.g00070.1.am.mk, Zpz_sc00250.1.g00070.1.am.mk, Zpz_sc00257.1.g00140.1.am.mk, Zpz_sc00257.1.g00200.1.am.mk, Zpz_sc00258.1.g00310.1.am.mk, Zpz_sc00259.1.g00010.1.am.mk, Zpz_sc00259.1.g00020.1.am.mk, Zpz_sc00259.1.g00360.1.sm.mk, Zpz_sc00260.1.g00130.1.am.mk, Zpz_sc00260.1.g00150.1.sm.mk, Zpz_sc00261.1.g00100.1.am.mk, Zpz_sc00261.1.g00160.1.am.mk,
Zpz_sc00261.1.g00550.1.sm.mk, Zpz_sc00261.1.g00570.1.sm.mkhc, Zpz_sc00262.1.g00130.1.sm.mk, Zpz_sc00264.1.g00070.1.am.mk, Zpz_sc00265.1.g00050.1.sm.mk, Zpz_sc00265.1.g00120.1.am.mk, Zpz_sc00267.1.g00070.1.am.mk, Zpz_sc00269.1.g00180.1.am.mkhc, Zpz_sc00269.1.g00330.1.am.mk, Zpz_sc00271.1.g00010.1.am.mk, Zpz_sc00271.1.g00100.1.sm.mk, Zpz_sc00273.1.g00220.1.am.mk, Zpz_sc00274.1.g00100.1.sm.mkhc, Zpz_sc00274.1.g00340.1.am.mk, Zpz_sc00275.1.g00420.1.sm.mk, Zpz_sc00277.1.g00020.1.am.mk, Zpz_sc00277.1.g00030.1.am.mk, Zpz_sc00277.1.g00180.1.am.mk, Zpz_sc00277.1.g00430.1.sm.mkhc, Zpz_sc00277.1.g00450.1.am.mk, Zpz_sc00278.1.g00210.1.sm.mk, Zpz_sc00279.1.g00490.1.am.mk, Zpz_sc00281.1.g00420.1.am.mk, Zpz_sc00282.1.g00350.1.am.mk, Zpz_sc00283.1.g00100.1.am.mk,
Zpz_sc00283.1.g00170.1.sm.mkhc, Zpz_sc00285.1.g00170.1.am.mk, Zpz_sc00285.1.g00210.1.am.mk, Zpz_sc00286.1.g00360.1.sm.mkhc, Zpz_sc00290.1.g00080.1.am.mk, Zpz_sc00291.1.g00160.1.am.mk, Zpz_sc00291.1.g00300.1.sm.mk, Zpz_sc00291.1.g00320.1.sm.mkhc, Zpz_sc00292.1.g00120.1.am.mk, Zpz_sc00292.1.g00410.1.am.mk, Zpz_sc00293.1.g00150.1.am.mk, Zpz_sc00294.1.g00300.1.sm.mkhc, Zpz_sc00294.1.g00370.1.sm.mk, Zpz_sc00294.1.g00420.1.am.mk, Zpz_sc00294.1.g00430.1.am.mk, Zpz_sc00294.1.g00440.1.sm.mk, Zpz_sc00294.1.g00460.1.am.mkhc, Zpz_sc00295.1.g00040.1.am.mk, Zpz_sc00295.1.g00060.1.sm.mk, Zpz_sc00295.1.g00090.1.am.mkhc, Zpz_sc00295.1.g00120.1.am.mk, Zpz_sc00296.1.g00100.1.am.mk, Zpz_sc00298.1.g00110.1.am.mk, Zpz_sc00298.1.g00390.1.sm.mkhc, Zpz_sc00300.1.g00210.1.am.mk,
Zpz_sc00302.1.g00020.1.am.mk, Zpz_sc00302.1.g00090.1.am.mk, Zpz_sc00302.1.g00100.1.sm.mkhc, Zpz_sc00302.1.g00110.1.am.mk, Zpz_sc00304.1.g00410.1.sm.mkhc, Zpz_sc00306.1.g00170.1.am.mk, Zpz_sc00310.1.g00380.1.am.mk, Zpz_sc00311.1.g00070.1.am.mk, Zpz_sc00311.1.g00500.1.am.mk, Zpz_sc00312.1.g00300.1.am.mk, Zpz_sc00314.1.g00330.1.am.mk, Zpz_sc00315.1.g00460.1.sm.mkhc, Zpz_sc00316.1.g00070.1.sm.mkhc, Zpz_sc00316.1.g00140.1.es.mkhc, Zpz_sc00316.1.g00300.1.am.mkhc, Zpz_sc00318.1.g00090.1.sm.mk, Zpz_sc00318.1.g00100.1.am.mk, Zpz_sc00318.1.g00210.1.sm.mkhc, Zpz_sc00319.1.g00080.1.am.mk, Zpz_sc00321.1.g00250.1.am.mk, Zpz_sc00324.1.g00140.1.am.mkhc, Zpz_sc00324.1.g00160.1.am.mk, Zpz_sc00324.1.g00220.1.sm.mk, Zpz_sc00325.1.g00020.1.am.mk, Zpz_sc00325.1.g00030.1.sm.mk,
Zpz_sc00327.1.g00070.1.sm.mkhc, Zpz_sc00329.1.g00010.1.am.mk, Zpz_sc00329.1.g00110.1.am.mk, Zpz_sc00333.1.g00030.1.sm.mk, Zpz_sc00333.1.g00060.1.am.mk, Zpz_sc00335.1.g00080.1.am.mk, Zpz_sc00337.1.g00280.1.am.mk, Zpz_sc00338.1.g00240.1.sm.mk, Zpz_sc00339.1.g00130.1.sm.mkhc, Zpz_sc00339.1.g00190.1.sm.mk, Zpz_sc00341.1.g00020.1.am.mkhc, Zpz_sc00341.1.g00170.1.sm.mkhc, Zpz_sc00342.1.g00060.1.am.mk, Zpz_sc00347.1.g00160.1.am.mk, Zpz_sc00347.1.g00170.1.am.mk, Zpz_sc00347.1.g00300.1.am.mkhc, Zpz_sc00348.1.g00170.1.am.mk, Zpz_sc00349.1.g00120.1.am.mk, Zpz_sc00349.1.g00170.1.sm.mk, Zpz_sc00350.1.g00040.1.am.mk, Zpz_sc00352.1.g00100.1.sm.mkhc, Zpz_sc00352.1.g00200.1.sm.mkhc, Zpz_sc00352.1.g00220.1.am.mkhc, Zpz_sc00353.1.g00170.1.am.mk, Zpz_sc00356.1.g00070.1.am.mk,
Zpz_sc00357.1.g00070.1.am.mk, Zpz_sc00358.1.g00260.1.sm.mkhc, Zpz_sc00358.1.g00350.1.am.mkhc, Zpz_sc00360.1.g00360.1.sm.mk, Zpz_sc00361.1.g00130.1.sm.mkhc, Zpz_sc00361.1.g00160.1.sm.mk, Zpz_sc00362.1.g00010.1.sm.mkhc, Zpz_sc00362.1.g00170.1.am.mk, Zpz_sc00362.1.g00200.1.sm.mkhc, Zpz_sc00363.1.g00030.1.am.mk, Zpz_sc00364.1.g00190.1.es.mkhc, Zpz_sc00365.1.g00290.1.am.mk, Zpz_sc00365.1.g00420.1.am.mk, Zpz_sc00366.1.g00050.1.am.mk, Zpz_sc00366.1.g00200.1.sm.mkhc, Zpz_sc00366.1.g00360.1.am.mkhc, Zpz_sc00368.1.g00220.1.am.mk, Zpz_sc00368.1.g00240.1.sm.mkhc, Zpz_sc00369.1.g00040.1.am.mk, Zpz_sc00370.1.g00030.1.sm.mk, Zpz_sc00370.1.g00350.1.am.mk, Zpz_sc00371.1.g00130.1.sm.mkhc, Zpz_sc00371.1.g00260.1.sm.mkhc, Zpz_sc00372.1.g00080.1.sm.mkhc, Zpz_sc00373.1.g00170.1.sm.mk,
Zpz_sc00374.1.g00060.1.sm.mkhc, Zpz_sc00375.1.g00330.1.sm.mkhc, Zpz_sc00376.1.g00100.1.am.mk, Zpz_sc00377.1.g00040.1.sm.mk, Zpz_sc00378.1.g00030.1.am.mkhc, Zpz_sc00378.1.g00070.1.sm.mkhc, Zpz_sc00378.1.g00090.1.sm.mk, Zpz_sc00378.1.g00100.1.am.mk, Zpz_sc00379.1.g00110.1.sm.mkhc, Zpz_sc00380.1.g00060.1.sm.mk, Zpz_sc00380.1.g00170.1.am.mk, Zpz_sc00381.1.g00200.1.am.mkhc, Zpz_sc00382.1.g00030.1.sm.mkhc, Zpz_sc00382.1.g00440.1.sm.mk, Zpz_sc00386.1.g00180.1.sm.mk, Zpz_sc00387.1.g00010.1.sm.mk, Zpz_sc00387.1.g00130.1.am.mk, Zpz_sc00389.1.g00070.1.sm.mk, Zpz_sc00389.1.g00200.1.am.mkhc, Zpz_sc00391.1.g00160.1.sm.mk, Zpz_sc00393.1.g00060.1.am.mk, Zpz_sc00393.1.g00200.1.sm.mk, Zpz_sc00397.1.g00010.1.sm.mkhc, Zpz_sc00397.1.g00090.1.am.mk, Zpz_sc00397.1.g00220.1.am.mk,
Zpz_sc00399.1.g00050.1.am.mk, Zpz_sc00400.1.g00100.1.am.mk, Zpz_sc00401.1.g00020.1.sm.mk, Zpz_sc00407.1.g00040.1.sm.mk, Zpz_sc00407.1.g00200.1.sm.mkhc, Zpz_sc00410.1.g00070.1.am.mk, Zpz_sc00411.1.g00120.1.sm.mk, Zpz_sc00412.1.g00240.1.am.mk, Zpz_sc00413.1.g00120.1.sm.mk, Zpz_sc00413.1.g00170.1.am.mk, Zpz_sc00414.1.g00060.1.sm.mk, Zpz_sc00416.1.g00090.1.sm.mk, Zpz_sc00416.1.g00150.1.am.mk, Zpz_sc00417.1.g00060.1.am.mk, Zpz_sc00419.1.g00290.1.sm.mk, Zpz_sc00423.1.g00080.1.sm.mk, Zpz_sc00424.1.g00020.1.am.mk, Zpz_sc00424.1.g00060.1.sm.mk, Zpz_sc00424.1.g00120.1.am.mk, Zpz_sc00425.1.g00090.1.am.mk, Zpz_sc00425.1.g00240.1.am.mk, Zpz_sc00425.1.g00280.1.am.mk, Zpz_sc00426.1.g00320.1.sm.mk, Zpz_sc00427.1.g00060.1.am.mk, Zpz_sc00428.1.g00020.1.sm.mkhc,
Zpz_sc00428.1.g00120.1.sm.mk, Zpz_sc00429.1.g00040.1.sm.mkhc, Zpz_sc00429.1.g00070.1.sm.mkhc, Zpz_sc00430.1.g00020.1.am.mk, Zpz_sc00430.1.g00050.1.am.mk, Zpz_sc00431.1.g00160.1.am.mk, Zpz_sc00432.1.g00100.1.sm.mk, Zpz_sc00433.1.g00290.1.sm.mkhc, Zpz_sc00434.1.g00060.1.sm.mkhc, Zpz_sc00435.1.g00240.1.am.mk, Zpz_sc00436.1.g00030.1.am.mkhc, Zpz_sc00436.1.g00070.1.am.mk, Zpz_sc00437.1.g00030.1.am.mk, Zpz_sc00438.1.g00020.1.sm.mk, Zpz_sc00438.1.g00150.1.sm.mkhc, Zpz_sc00438.1.g00220.1.am.mk, Zpz_sc00439.1.g00180.1.sm.mkhc, Zpz_sc00441.1.g00060.1.sm.mkhc, Zpz_sc00441.1.g00090.1.am.mk, Zpz_sc00443.1.g00040.1.am.mkhc, Zpz_sc00444.1.g00180.1.am.mk, Zpz_sc00445.1.g00080.1.sm.mkhc, Zpz_sc00448.1.g00290.1.am.mk, Zpz_sc00448.1.g00310.1.am.mk, Zpz_sc00452.1.g00180.1.sm.mkhc,
Zpz_sc00452.1.g00210.1.sm.mk, Zpz_sc00452.1.g00230.1.am.mk, Zpz_sc00453.1.g00340.1.am.mk, Zpz_sc00453.1.g00350.1.am.mk, Zpz_sc00455.1.g00050.1.am.mk, Zpz_sc00458.1.g00180.1.am.mk, Zpz_sc00459.1.g00330.1.am.mk, Zpz_sc00460.1.g00040.1.am.mk, Zpz_sc00462.1.g00110.1.es.mkhc, Zpz_sc00465.1.g00050.1.am.mk, Zpz_sc00465.1.g00070.1.sm.mk, Zpz_sc00466.1.g00140.1.sm.mkhc, Zpz_sc00466.1.g00340.1.sm.mk, Zpz_sc00469.1.g00020.1.am.mk, Zpz_sc00470.1.g00070.1.am.mk, Zpz_sc00470.1.g00180.1.am.mk, Zpz_sc00470.1.g00310.1.am.mkhc, Zpz_sc00472.1.g00120.1.am.mk, Zpz_sc00476.1.g00090.1.am.mkhc, Zpz_sc00477.1.g00170.1.am.mk, Zpz_sc00480.1.g00050.1.am.mk, Zpz_sc00480.1.g00220.1.am.mk, Zpz_sc00483.1.g00050.1.sm.mk, Zpz_sc00483.1.g00190.1.am.mk, Zpz_sc00483.1.g00350.1.sm.mk,
Zpz_sc00484.1.g00040.1.am.mk, Zpz_sc00484.1.g00220.1.am.mk, Zpz_sc00486.1.g00140.1.am.mk, Zpz_sc00490.1.g00150.1.am.mk, Zpz_sc00495.1.g00060.1.sm.mkhc, Zpz_sc00496.1.g00010.1.sm.mkhc, Zpz_sc00499.1.g00110.1.sm.mkhc, Zpz_sc00502.1.g00090.1.am.mk, Zpz_sc00502.1.g00100.1.am.mk, Zpz_sc00504.1.g00110.1.sm.mkhc, Zpz_sc00504.1.g00120.1.sm.mk, Zpz_sc00505.1.g00080.1.am.mkhc, Zpz_sc00506.1.g00070.1.am.mk, Zpz_sc00509.1.g00180.1.sm.mkhc, Zpz_sc00509.1.g00350.1.am.mk, Zpz_sc00511.1.g00040.1.am.mk, Zpz_sc00511.1.g00240.1.am.mk, Zpz_sc00512.1.g00120.1.sm.mkhc, Zpz_sc00515.1.g00150.1.am.mk, Zpz_sc00518.1.g00040.1.sm.mkhc, Zpz_sc00521.1.g00330.1.sm.mkhc, Zpz_sc00521.1.g00430.1.sm.mk, Zpz_sc00524.1.g00140.1.am.mkhc, Zpz_sc00527.1.g00330.1.sm.mkhc, Zpz_sc00527.1.g00450.1.sm.mkhc,
Zpz_sc00529.1.g00420.1.sm.mk, Zpz_sc00532.1.g00150.1.sm.mkhc, Zpz_sc00532.1.g00180.1.sm.mkhc, Zpz_sc00533.1.g00040.1.am.mk, Zpz_sc00533.1.g00200.1.sm.mk, Zpz_sc00534.1.g00010.1.am.mkhc, Zpz_sc00535.1.g00190.1.sm.mkhc, Zpz_sc00535.1.g00210.1.sm.mk, Zpz_sc00535.1.g00220.1.am.mk, Zpz_sc00536.1.g00020.1.am.mk, Zpz_sc00536.1.g00030.1.sm.mkhc, Zpz_sc00536.1.g00060.1.sm.mkhc, Zpz_sc00537.1.g00110.1.sm.mk, Zpz_sc00539.1.g00270.1.sm.mk, Zpz_sc00541.1.g00070.1.sm.mk, Zpz_sc00543.1.g00060.1.sm.mkhc, Zpz_sc00544.1.g00090.1.am.mk, Zpz_sc00544.1.g00150.1.sm.mk, Zpz_sc00546.1.g00120.1.es.mkhc, Zpz_sc00547.1.g00010.1.am.mkhc, Zpz_sc00547.1.g00120.1.am.mk, Zpz_sc00547.1.g00130.1.am.mk, Zpz_sc00548.1.g00080.1.am.mk, Zpz_sc00549.1.g00090.1.sm.mkhc, Zpz_sc00550.1.g00320.1.sm.mk
